Cytoprotection by HMOX1

Organism: Sus scrofa
Source: Reactome R-SSC-9707564; GO: cellular response to oxidative stress (GO:0034599)

Inferred computationally, by protein orthology, from the curated human pathway; names of forms and residue numbers follow that pathway's proteins.

Part of: Cellular response to chemical stress
Child pathways:
- Regulation of HMOX1 expression and activity

Evidence (PubMed): 16601269, 24179613, 30354722, 18839291, 19362144

Steps, following the curated links (steps without a link are placed after those that make their inputs):

Step 1. HMOX1 dimer, HMOX2 cleave heme
Equation: 3 O2 + ferroheme + 3 NADPH → 3 H2O + BV + 3 NADP+ + Fe2+ + CO
Compartment: cytosol
Catalyst: HMOX1 dimer, HMOX2 [endoplasmic reticulum membrane], heme oxygenase (decyclizing) activity (EC 1.14.14.18)
Where:
  ferroheme = ferroheme b(2-)
  BV = biliverdin(2-)
  CO = carbon monoxide
  HMOX1 dimer, HMOX2 = any of HMOX1 dimer, HMOX2
  HMOX1 dimer = complex of 2 HMOX1
Evidence (PubMed): 9380736, 19556236
Follows, from another pathway: heme b(in) = heme b(out) (in Heme biosynthesis)
Leads to: step 2

Step 2. BLVRA:Zn2+, BLVRB reduce BV to BIL
Equation: BV + NADPH → BIL + NADP+
Compartment: cytosol
Catalyst: BLVRA:Zn2+,BLVRB, biliverdin reductase [NAD(P)H] activity (EC 1.3.1.24)
Where:
  BIL = bilirubin(2-)
  BLVRA:Zn2+,BLVRB = any of BLVRB, BLVRA:Zn2+
  BLVRA:Zn2+ = complex of BLVRA, Zn2+
Evidence (PubMed): 25726384, 22823425, 10620517
Leads to: step 3

Step 3. ABCC1 transports BIL from cytosol to extracellular region (blood)
Equation: BIL [cytosol] → BIL [extracellular region]
Catalyst: ABCC1 [plasma membrane], ABC-type transporter activity
Evidence (PubMed): 15245331, 11023036
Leads to: step 4

Step 4. BIL binds ALB
Equation: BIL + ALB → BIL:ALB
Compartment: extracellular region
Catalyst: ALB, molecular carrier activity
Where:
  BIL:ALB = complex of BIL, ALB
Evidence (PubMed): 11397817, 1157293
Leads to: step 5
Leads on, in another pathway, to: BIL:ALB dissociates (in Heme degradation)

Step 5. BIL:ALB scavenges O2.-
Equation: BIL:ALB + 2 O2.- → BV + ALB
Compartment: extracellular region
Where:
  O2.- = superoxide
Evidence (PubMed): 3475708, 19690164

Step 6. CO binds to Cytochrome c oxidase
Equation: Cytochrome c oxidase + CO → Cytochrome c oxidase:CO
Compartment: mitochondrial inner membrane
Where:
  Cytochrome c oxidase = complex of COX7A1,2,2L, COX catalytic core, NDUFA4:CL, COX8A,C, COX7B, COX7C, COX6C(1-75), COX6A:PE, COX4I1,2, COX6B1,2, COX5A, COX5B:Zn2+
  COX7A1,2,2L = any of COX7A1, COX7A2, COX7A2L
  COX catalytic core = complex of MT-CO1:heme a:heme a3:Cu2+:Mg2+:PE:CL, MT-CO2:heme a:CuA:Mg2+, MT-CO3:PE:CL
  MT-CO1:heme a:heme a3:Cu2+:Mg2+:PE:CL = complex of PE, Mg2+, nascent MT-CO1 (COX1), heme A, CL, heme a3, Cu2+
  PE = phosphatidylethanolamine zwitterion
  heme A = ferroheme a(2-)
  CL = cardiolipin
  heme a3 = ferriheme a3(1-)
  MT-CO2:heme a:CuA:Mg2+ = complex of Mg2+, heme A, nascent MT-CO2 (COX2), CuA
  CuA = complex of Cu1+, Cu2+
  Cu1+ = copper(1+)
  MT-CO3:PE:CL = complex of PE, MT-CO3 (COX3), CL
  NDUFA4:CL = complex of NDUFA4 (COXFA4), CL
  COX8A,C = any of COX8A, COX8C
  COX6A:PE = complex of PE, COX6A1,2
  COX6A1,2 = any of COX6A1, COX6A2
  COX4I1,2 = any of COX4I1, COX4I2
  COX6B1,2 = any of COX6B1, COX6B2
  COX5B:Zn2+ = complex of COX5B, Zn2+
  Cytochrome c oxidase:CO = complex of Cytochrome c oxidase, CO
Evidence (PubMed): 28698372, 28077358, 17264172, 12969439

Step 7. Electron transfer from reduced cytochrome c to molecular oxygen
Equation: 4 Homologues of Cytochrome c (reduced) [mitochondrial inner membrane] + O2 [mitochondrial matrix] + 12 H+ [mitochondrial matrix] → 8 H+ [mitochondrial intermembrane space] + 4 Homologues of Cytochrome c (oxidised) [mitochondrial inner membrane] + 2 H2O [mitochondrial matrix]
Catalyst: Cytochrome c oxidase [mitochondrial inner membrane], cytochrome-c oxidase activity (active unit: COX catalytic core) (EC 7.1.1.9)
Positive regulators: HIGD1C [mitochondrial inner membrane]
Inhibitors (-): Cytochrome c oxidase:CO [mitochondrial inner membrane]
Where:
  Homologues of Cytochrome c (reduced) = any of Cytochrome c (reduced) homologue A0A286ZQJ2, Cytochrome c (reduced) homologue A0A4X1TZ73, LOC100522842 {heme-bis-L-cysteine at 15, heme-bis-L-cysteine at 18}, Cytochrome c (reduced) homologue A0A8W4FDZ8, Cytochrome c (reduced) homologue A0A8W4FGL8, LOC100621347 {heme-bis-L-cysteine at 15, heme-bis-L-cysteine at 18}, Cytochrome c (reduced) homologue F1RHI4, Cytochrome c (reduced) homologue I3LCB9, LOC100519295 {heme-bis-L-cysteine at 15, heme-bis-L-cysteine at 18}, Cytochrome c (reduced) (CYCS)
  Cytochrome c (reduced) homologue A0A286ZQJ2: with heme-bis-L-cysteine at 15, heme-bis-L-cysteine at 18
  Cytochrome c (reduced) homologue A0A4X1TZ73: with heme-bis-L-cysteine at 15, heme-bis-L-cysteine at 18
  Cytochrome c (reduced) homologue A0A8W4FDZ8: with heme-bis-L-cysteine at 15, heme-bis-L-cysteine at 18
  Cytochrome c (reduced) homologue A0A8W4FGL8: with heme-bis-L-cysteine at 15, heme-bis-L-cysteine at 18
  Cytochrome c (reduced) homologue F1RHI4: with heme-bis-L-cysteine at 15, heme-bis-L-cysteine at 18
  Cytochrome c (reduced) homologue I3LCB9: with heme-bis-L-cysteine at 15, heme-bis-L-cysteine at 18
  Cytochrome c (reduced) (CYCS): with heme-bis-L-cysteine at 15, heme-bis-L-cysteine at 18
  Homologues of Cytochrome c (oxidised) = any of Cytochrome c (oxidised) homologue A0A286ZQJ2, Cytochrome c (oxidised) homologue A0A4X1TZ73, LOC100522842 {heme-bis-L-cysteine at 15, heme-bis-L-cysteine at 18}, Cytochrome c (oxidised) homologue A0A8W4FDZ8, Cytochrome c (oxidised) homologue A0A8W4FGL8, LOC100621347 {heme-bis-L-cysteine at 15, heme-bis-L-cysteine at 18}, Cytochrome c (oxidised) homologue F1RHI4, Cytochrome c (oxidised) homologue I3LCB9, LOC100519295 {heme-bis-L-cysteine at 15, heme-bis-L-cysteine at 18}, Cytochrome c (oxidised) (CYCS)
  Cytochrome c (oxidised) homologue A0A286ZQJ2: with heme-bis-L-cysteine at 15, heme-bis-L-cysteine at 18
  Cytochrome c (oxidised) homologue A0A4X1TZ73: with heme-bis-L-cysteine at 15, heme-bis-L-cysteine at 18
  Cytochrome c (oxidised) homologue A0A8W4FDZ8: with heme-bis-L-cysteine at 15, heme-bis-L-cysteine at 18
  Cytochrome c (oxidised) homologue A0A8W4FGL8: with heme-bis-L-cysteine at 15, heme-bis-L-cysteine at 18
  Cytochrome c (oxidised) homologue F1RHI4: with heme-bis-L-cysteine at 15, heme-bis-L-cysteine at 18
  Cytochrome c (oxidised) homologue I3LCB9: with heme-bis-L-cysteine at 15, heme-bis-L-cysteine at 18
  Cytochrome c (oxidised) (CYCS): with heme-bis-L-cysteine at 15, heme-bis-L-cysteine at 18
Evidence (PubMed): 21958598, 17298220, 7979252, 36255054, 15223, 16760263, 11340051
Follows, from another pathway: HCCS inserts heme into cytochrome c (in Respiratory electron transport); Electron transfer from ubiquinol to cytochrome c of complex III (in Respiratory electron transport)
Leads on, in another pathway, to: Enzyme-bound ATP is released (in Formation of ATP by chemiosmotic coupling); Electron transfer from ubiquinol to cytochrome c of complex III (in Respiratory electron transport); AAC1 imports a proton (in Mitochondrial Uncoupling)

Step 8. H2O2 oxidises ferrohemoglobin to MetHb
Equation: ferrohemoglobin + 4 H2O2 → MetHb + 4 hydroxyl + 4 hydroxide
Compartment: extracellular region
Inhibitors (-): COHb
Where:
  ferrohemoglobin = complex of 2 Hemoglobin beta:ferroheme b, 2 Hemoglobin alpha:ferroheme b
  Hemoglobin beta:ferroheme b = complex of heme, HBB
  heme = ferroheme b(2-)
  Hemoglobin alpha:ferroheme b = complex of LOC110259958, heme
  MetHb = complex of 2 Hemoglobin alpha:ferriheme b, 2 Hemoglobin beta:ferriheme b
  Hemoglobin alpha:ferriheme b = complex of FeHM, LOC110259958
  FeHM = ferriheme b
  Hemoglobin beta:ferriheme b = complex of FeHM, HBB
  COHb = complex of ferrohemoglobin, CO
Evidence (PubMed): 19968714, 6094553
Leads to: step 9
Leads on, in another pathway, to: MetHb releases ferriheme (in Heme signaling)

Step 9. H2O2 reduces MetHb
Equation: 4 H2O2 + MetHb → 4 H2O + 2 O2 + ferrohemoglobin
Compartment: extracellular region
Evidence (PubMed): 22427940
Leads to: step 10

Step 10. CO binds to free ferrohemoglobin
Equation: ferrohemoglobin + CO → COHb
Compartment: extracellular region
Evidence (PubMed): 3427020, 22427940

Participating genes (sub-pathways included) (40): A0A286ZQJ2, A0A4X1TZ73, A0A8W4FDZ8, A0A8W4FGL8, ABCC1, ALB, BLVRA, BLVRB, COX1, COX2, COX3, COX4I1, COX4I2, COX5A, COX5B, COX6A1, COX6A2, COX6B1, COX6B2, COX6C, COX7A1, COX7A2, COX7A2L, COX7B, COX7C, COX8A, COX8C, COXFA4, CYCS, F1RHI4, HBB, HIGD1C, HM13, HMOX1, HMOX2, I3LCB9, LOC100519295, LOC100522842, LOC100621347, LOC110259958